One subsystem of Path2Models BMID000000141000, a genome-scale metabolic model of Ostreococcus lucimarinus (strain CCE9901): 1 reaction and 1 gene.
The model assigns no subsystems; reactions are grouped by the KEGG pathway of their KEGG reaction, so a group may be only a fragment of its pathway. Arrows are two-way because the pipeline did not curate directions.

1. (S)-3-Hydroxybutanoyl-CoA hydro-lyase, EC 4.2.1.-, 4.2.1.116, 4.2.1.17, 4.2.1.55
   H2O + crotonoyl-CoA(4-) <-> (S)-3-hydroxybutanoyl-CoA(4-)  (intracellular)
   Genes: OSTLU_49128

Subsystem: Aminobenzoate degradation